Organism: Ochrobactrum quorumnocens. Proteins placed by automatic annotation (unreviewed entries).

Sub-pathway: lipid IV(A) from (3R)-3-hydroxytetradecanoyl-[acyl-carrier-protein] and UDP-N-acetyl-alpha-D-glucosamine
Step 1 of 6: acyl-[acyl-carrier-protein]--UDP-N-acetylglucosamine O-acyltransferase (EC 2.3.1.129). Genes: lpxA (F3W84_12160, A0A5N1JVL0)
  a (3R)-hydroxyacyl-[ACP] + UDP-N-acetyl-alpha-D-glucosamine = a UDP-3-O-[(3R)-3-hydroxyacyl]-N-acetyl-alpha-D-glucosamine + holo-[ACP] [RHEA:67812]
Step 2 of 6: UDP-3-O-acyl-N-acetylglucosamine deacetylase (EC 3.5.1.108). Genes: lpxC (F3W84_17860, A0A5N1JR11)
  a UDP-3-O-[(3R)-3-hydroxyacyl]-N-acetyl-alpha-D-glucosamine + H2O = a UDP-3-O-[(3R)-3-hydroxyacyl]-alpha-D-glucosamine + acetate [RHEA:67816]
Step 6 of 6: tetraacyldisaccharide 4'-kinase (EC 2.7.1.130). Genes: lpxK (F3W84_00080, A0A5N1K5H0)
  a lipid A disaccharide + ATP = a lipid IVA + ADP + H(+) [RHEA:67840]

Pathway: lipid IV(A) biosynthesis (glycolipid biosynthesis) in Ochrobactrum quorumnocens.
